LPS lipid A biosynthesis in Peptoniphilus lacrimalis 315-B

Class: Bacterial outer membrane biogenesis. Proteins placed by automatic annotation (unreviewed entries).

Member: UDP-N-acetylglucosamine diphosphorylase (EC 2.7.7.23); glucosamine-1-phosphate N-acetyltransferase (EC 2.3.1.157). Genes: glmU (HMPREF0628_1027, D1VSM3)
  N-acetyl-alpha-D-glucosamine 1-phosphate + UTP + H(+) = UDP-N-acetyl-alpha-D-glucosamine + diphosphate [RHEA:13509]
  alpha-D-glucosamine 1-phosphate + acetyl-CoA = N-acetyl-alpha-D-glucosamine 1-phosphate + CoA + H(+) [RHEA:13725]
